# Histidine metabolism - Faecalibaculum rodentium
KEGG pathway fro00340
Organism: Faecalibaculum rodentium (Prokaryotes > Bacteria > other Bacillota > Faecalibaculum)
Derived from the reference map by orthology, which does not show that the pathway is active here.
Class: Metabolism > Amino acid metabolism

Histidine biosynthesis, PRPP => histidine (module M00026, complete in this genome)
(1) 5-Phospho-alpha-D-ribose 1-diphosphate <=> 1-(5-Phospho-D-ribosyl)-ATP. 1-(5-Phospho-D-ribosyl)-ATP + Diphosphate <=> ATP + 5-Phospho-alpha-D-ribose 1-diphosphate (R01071, EC 2.4.2.17). Catalysed by ATP phosphoribosyltransferase: AALO17_16980; ATP phosphoribosyltransferase regulatory subunit: AALO17_16990.
(2) 1-(5-Phospho-D-ribosyl)-ATP => Phosphoribosyl-AMP. 1-(5-Phospho-D-ribosyl)-ATP + H2O <=> Phosphoribosyl-AMP + Diphosphate (R04035, EC 3.6.1.31). Catalysed by phosphoribosyl-ATP pyrophosphohydrolase: AALO17_16900.
(3) Phosphoribosyl-AMP => 5-(5-Phospho-D-ribosylaminoformimino)-1-(5-phosphoribosyl)-imidazole-4-carboxamide. Phosphoribosyl-AMP + H2O <=> 5-(5-Phospho-D-ribosylaminoformimino)-1-(5-phosphoribosyl)-imidazole-4-carboxamide (R04037, EC 3.5.4.19). Catalysed by phosphoribosyl-AMP cyclohydrolase: AALO17_16910.
(4) 5-(5-Phospho-D-ribosylaminoformimino)-1-(5-phosphoribosyl)-imidazole-4-carboxamide <=> N-(5'-Phospho-D-1'-ribulosylformimino)-5-amino-1-(5''-phospho-D-ribosyl)-4-imidazolecarboxamide (R04640, EC 5.3.1.16). Catalysed by phosphoribosylformimino-5-aminoimidazole carboxamide ribotide isomerase: AALO17_16930.
(5) N-(5'-Phospho-D-1'-ribulosylformimino)-5-amino-1-(5''-phospho-D-ribosyl)-4-imidazolecarboxamide => D-erythro-1-(Imidazol-4-yl)glycerol 3-phosphate. N-(5'-Phospho-D-1'-ribulosylformimino)-5-amino-1-(5''-phospho-D-ribosyl)-4-imidazolecarboxamide + L-Glutamine <=> D-erythro-1-(Imidazol-4-yl)glycerol 3-phosphate + 1-(5'-Phosphoribosyl)-5-amino-4-imidazolecarboxamide + L-Glutamate (R04558, EC 4.3.2.10). Catalysed by imidazole glycerol-phosphate synthase subunit HisF: AALO17_16920; imidazole glycerol-phosphate synthase subunit HisH: AALO17_16940.
(6) D-erythro-1-(Imidazol-4-yl)glycerol 3-phosphate => 3-(Imidazol-4-yl)-2-oxopropyl phosphate. D-erythro-1-(Imidazol-4-yl)glycerol 3-phosphate <=> 3-(Imidazol-4-yl)-2-oxopropyl phosphate + H2O (R03457, EC 4.2.1.19). Catalysed by imidazoleglycerol-phosphate dehydratase / histidinol-phosphatase: AALO17_16950.
(7) 3-(Imidazol-4-yl)-2-oxopropyl phosphate <=> L-Histidinol phosphate. L-Histidinol phosphate + 2-Oxoglutarate <=> 3-(Imidazol-4-yl)-2-oxopropyl phosphate + L-Glutamate (R03243, EC 2.6.1.9). Catalysed by histidinol-phosphate aminotransferase: AALO17_16960.
(8) L-Histidinol phosphate => L-Histidinol. L-Histidinol phosphate + H2O <=> L-Histidinol + Orthophosphate (R03013, EC 3.1.3.15). Catalysed by imidazoleglycerol-phosphate dehydratase / histidinol-phosphatase: AALO17_16950; histidinol-phosphatase (PHP family): AALO17_22030, AALO17_04790, AALO17_07290, AALO17_26720.
(9) L-Histidinol => L-Histidinal. L-Histidinol + NAD+ <=> L-Histidinal + NADH + H+ (R03012, EC 1.1.1.23). Catalysed by histidinol dehydrogenase: AALO17_16970.
(10) L-Histidinal => L-Histidine. L-Histidinal + H2O + NAD+ <=> L-Histidine + NADH + H+ (R01163, EC 1.1.1.23). Catalysed by histidinol dehydrogenase: AALO17_16970.

Further reactions
* Imidazole-4-acetaldehyde => Imidazole-4-acetate. Imidazole-4-acetaldehyde + NAD+ + H2O <=> Imidazole-4-acetate + NADH + H+ (R04065, EC 1.2.1.3). Catalysed by aldehyde dehydrogenase (NAD+): AALO17_00770.

Modules complete in this genome
* Histidine biosynthesis, PRPP => histidine (M00026)
